A KEGG organism pathway
Organism: Actinobacteria bacterium (Prokaryotes > Bacteria > Actinomycetota > unclassified Actinomycetes)
Genes are placed on KEGG's reference pathway by orthology. The organism may not use every step.
Only part of this genome's gene assignments is listed here.

Reactions:
  Perillyl aldehyde => Perillic acid. Perillyl aldehyde + H2O + NAD+ <=> Perillic acid + NADH + H+ (R06366, EC 1.2.1.3). Catalysed by aldehyde dehydrogenase (NAD+): IMCC26256_111389, IMCC26256_1124, IMCC26256_11645, IMCC26256_11890.
  (R)-Limonene => Limonene-1,2-epoxide. (R)-Limonene + NADH + Oxygen + H+ <=> Limonene-1,2-epoxide + NAD+ + H2O (R06398, EC 1.14.13.107). Catalysed by limonene 1,2-monooxygenase: IMCC26256_11725.
  (S)-Limonene => (4S)-Limonene-1,2-epoxide. (S)-Limonene + NADH + H+ + Oxygen <=> (4S)-Limonene-1,2-epoxide + NAD+ + H2O (R09385, EC 1.14.13.107). Catalysed by limonene 1,2-monooxygenase: IMCC26256_11725.
  (S)-Limonene => (4S)-Limonene-1,2-epoxide. (S)-Limonene + NADPH + Oxygen + H+ <=> (4S)-Limonene-1,2-epoxide + NADP+ + H2O (R09389, EC 1.14.13.107). Catalysed by limonene 1,2-monooxygenase: IMCC26256_11725.
  (R)-Limonene => Limonene-1,2-epoxide. (R)-Limonene + NADPH + Oxygen + H+ <=> Limonene-1,2-epoxide + NADP+ + H2O (R09393, EC 1.14.13.107). Catalysed by limonene 1,2-monooxygenase: IMCC26256_11725.

The pathway described above: Limonene and pinene degradation - Actinobacteria bacterium
KEGG pathway abai00903
Class: Metabolism > Metabolism of terpenoids and polyketides
